Organism: Listeria fleischmannii 1991. Proteins placed by automatic annotation (unreviewed entries).

Member: pyridoxal 5'-phosphate synthase (glutamine hydrolyzing) (EC 4.3.3.6). Genes: pdxS (X560_1315, A0A0J8J5M9)
  aldehydo-D-ribose 5-phosphate + D-glyceraldehyde 3-phosphate + L-glutamine = pyridoxal 5'-phosphate + L-glutamate + phosphate + 3 H2O + H(+) [RHEA:31507]
Member: pyridoxal 5'-phosphate synthase (glutamine hydrolyzing) (EC 4.3.3.6); glutaminase (EC 3.5.1.2). Genes: pdxT (X560_1314, A0A0J8GAE9)
  aldehydo-D-ribose 5-phosphate + D-glyceraldehyde 3-phosphate + L-glutamine = pyridoxal 5'-phosphate + L-glutamate + phosphate + 3 H2O + H(+) [RHEA:31507]
  L-glutamine + H2O = L-glutamate + NH4(+) [RHEA:15889]

Pathway: pyridoxal 5'-phosphate biosynthesis (cofactor biosynthesis) in Listeria fleischmannii 1991.
